# Citrate cycle (TCA cycle) - Methylomagnum ishizawai
KEGG pathway misz00020
Organism: Methylomagnum ishizawai (Prokaryotes > Bacteria > other Gammaproteobacteria > Methylomagnum)
Derived from the reference map by orthology, which does not show that the pathway is active here.
Class: Metabolism > Carbohydrate metabolism

The citrate cycle (TCA cycle, Krebs cycle) is an important aerobic pathway for the final steps of the oxidation of carbohydrates and fatty acids. The cycle starts with acetyl-CoA, the activated form of acetate, derived from glycolysis and pyruvate oxidation for carbohydrates and from beta oxidation of fatty acids. The two-carbon acetyl group in acetyl-CoA is transferred to the four-carbon compound of oxaloacetate to form the six-carbon compound of citrate. In a series of reactions two carbons in citrate are oxidized to CO2 and the reaction pathway supplies NADH for use in the oxidative phosphorylation and other metabolic processes. The pathway also supplies important precursor metabolites including 2-oxoglutarate. At the end of the cycle the remaining four-carbon part is transformed back to oxaloacetate. According to the genome sequence data, many organisms seem to lack genes for the full cycle, but contain genes for specific segments.

Citrate cycle (TCA cycle, Krebs cycle) (module M00009, complete in this genome):
1) Acetyl-CoA + Oxaloacetate <=> Citrate. Citrate + CoA <=> Acetyl-CoA + H2O + Oxaloacetate (R00351, EC 2.3.3.1). Catalysed by citrate synthase: gltA (MishRS11D_24110).
2) Citrate <=> Isocitrate. Citrate <=> cis-Aconitate + H2O (R01325, EC 4.2.1.3). Catalysed by aconitate hydratase 2 / 2-methylisocitrate dehydratase: acnB (MishRS11D_15160). Then: Isocitrate <=> cis-Aconitate + H2O (R01900, EC 4.2.1.3). Catalysed by aconitate hydratase 2 / 2-methylisocitrate dehydratase: acnB. Alternatively: Citrate <=> Isocitrate (R01324, EC 4.2.1.3). Catalysed by aconitate hydratase 2 / 2-methylisocitrate dehydratase: acnB.
3) Isocitrate => 2-Oxoglutarate. Isocitrate + NADP+ <=> Oxalosuccinate + NADPH + H+ (R01899, EC 1.1.1.42). Catalysed by isocitrate dehydrogenase: MishRS11D_30020. Then: Oxalosuccinate <=> 2-Oxoglutarate + CO2 (R00268, EC 1.1.1.42). Catalysed by isocitrate dehydrogenase: MishRS11D_30020. Alternatively: Isocitrate + NADP+ <=> 2-Oxoglutarate + CO2 + NADPH + H+ (R00267, EC 1.1.1.42). Catalysed by isocitrate dehydrogenase: MishRS11D_30020. Alternatively: Isocitrate + NAD+ <=> 2-Oxoglutarate + CO2 + NADH + H+ (R00709, EC 1.1.1.41). Catalysed by isocitrate dehydrogenase (NAD+): MishRS11D_01150.
4) 2-Oxoglutarate + Enzyme N6-(lipoyl)lysine => [Dihydrolipoyllysine-residue succinyltransferase] S-succinyldihydrolipoyllysine. 2-Oxoglutarate + Thiamin diphosphate <=> 3-Carboxy-1-hydroxypropyl-ThPP + CO2 (R00621, EC 1.2.4.2). Catalysed by 2-oxoglutarate dehydrogenase E1 component: sucA (MishRS11D_22690). Then: 3-Carboxy-1-hydroxypropyl-ThPP + Enzyme N6-(lipoyl)lysine <=> [Dihydrolipoyllysine-residue succinyltransferase] S-succinyldihydrolipoyllysine + Thiamin diphosphate (R03316, EC 1.2.4.2). Catalysed by 2-oxoglutarate dehydrogenase E1 component: sucA. Alternatively: 2-Oxoglutarate + Enzyme N6-(lipoyl)lysine <=> [Dihydrolipoyllysine-residue succinyltransferase] S-succinyldihydrolipoyllysine + CO2 (R01700, EC 1.2.4.2). Catalysed by 2-oxoglutarate dehydrogenase E1 component: sucA.
5) [Dihydrolipoyllysine-residue succinyltransferase] S-succinyldihydrolipoyllysine <=> Succinyl-CoA + Enzyme N6-(dihydrolipoyl)lysine. Succinyl-CoA + Enzyme N6-(dihydrolipoyl)lysine <=> CoA + [Dihydrolipoyllysine-residue succinyltransferase] S-succinyldihydrolipoyllysine (R02570, EC 2.3.1.61). Catalysed by 2-oxoglutarate dehydrogenase E2 component (dihydrolipoamide succinyltransferase): MishRS11D_22680.
6) Enzyme N6-(dihydrolipoyl)lysine <=> Enzyme N6-(lipoyl)lysine. Enzyme N6-(dihydrolipoyl)lysine + NAD+ <=> Enzyme N6-(lipoyl)lysine + NADH + H+ (R07618, EC 1.8.1.4). Catalysed by dihydrolipoyl dehydrogenase: lpdA (MishRS11D_17970).
7) Succinyl-CoA <=> Succinate. ATP + Succinate + CoA <=> ADP + Orthophosphate + Succinyl-CoA (R00405, EC 6.2.1.5). Catalysed by succinyl-CoA synthetase alpha subunit: sucD_1 (MishRS11D_08790); succinyl-CoA synthetase beta subunit: sucC_1 (MishRS11D_08780).
8) Succinate <=> Fumarate. Quinone + Succinate <=> Hydroquinone + Fumarate (R02164, EC 1.3.5.1). Catalysed by succinate dehydrogenase flavoprotein subunit: MishRS11D_24150; succinate dehydrogenase iron-sulfur subunit: sdhB (MishRS11D_24140); succinate dehydrogenase cytochrome b subunit: MishRS11D_24170; succinate dehydrogenase membrane anchor subunit: sdhD (MishRS11D_24160).
9) Fumarate <=> (S)-Malate. (S)-Malate <=> Fumarate + H2O (R01082, EC 4.2.1.2). Catalysed by fumarate hydratase, class II: fumC (MishRS11D_23320).
10) (S)-Malate <=> Oxaloacetate. (S)-Malate + NAD+ <=> Oxaloacetate + NADH + H+ (R00342, EC 1.1.1.37). Catalysed by malate dehydrogenase: mdh (MishRS11D_00710).

Pyruvate oxidation, pyruvate => acetyl-CoA (module M00307, complete in this genome):
1) Pyruvate + Thiamin diphosphate => 2-(alpha-Hydroxyethyl)thiamine diphosphate. Pyruvate + Thiamin diphosphate <=> 2-(alpha-Hydroxyethyl)thiamine diphosphate + CO2 (R00014, EC 1.2.4.1). Catalysed by pyruvate dehydrogenase E1 component: aceE (MishRS11D_17940).
2) 2-(alpha-Hydroxyethyl)thiamine diphosphate + Enzyme N6-(lipoyl)lysine <=> [Dihydrolipoyllysine-residue acetyltransferase] S-acetyldihydrolipoyllysine + Thiamin diphosphate (R03270, EC 1.2.4.1). Catalysed by pyruvate dehydrogenase E1 component: aceE.
3) [Dihydrolipoyllysine-residue acetyltransferase] S-acetyldihydrolipoyllysine <=> Acetyl-CoA + Enzyme N6-(dihydrolipoyl)lysine. Acetyl-CoA + Enzyme N6-(dihydrolipoyl)lysine <=> CoA + [Dihydrolipoyllysine-residue acetyltransferase] S-acetyldihydrolipoyllysine (R02569, EC 2.3.1.12). Catalysed by pyruvate dehydrogenase E2 component (dihydrolipoyllysine-residue acetyltransferase): pdhB (MishRS11D_17950), MishRS11D_24330.
* Alternative to steps 1-3: Pyruvate => Acetyl-CoA. Pyruvate + CoA + NAD+ <=> Acetyl-CoA + CO2 + NADH + H+ (R00209, EC 1.2.1.104). Catalysed by pyruvate dehydrogenase E1 component: aceE; dihydrolipoyl dehydrogenase: lpdA; pyruvate dehydrogenase E2 component (dihydrolipoyllysine-residue acetyltransferase): pdhB, MishRS11D_24330. Alternatively: 2 Reduced ferredoxin + Acetyl-CoA + CO2 + 2 H+ <=> 2 Oxidized ferredoxin + Pyruvate + CoA (R01196, EC 1.2.7.1). Catalysed by pyruvate-ferredoxin/flavodoxin oxidoreductase: nifJ-1 (MishRS11D_17730). Alternatively: Pyruvate + CoA + Oxidized flavodoxin <=> Acetyl-CoA + CO2 + Reduced flavodoxin (R10866, EC 1.2.8.1). Catalysed by pyruvate-ferredoxin/flavodoxin oxidoreductase: nifJ-1.
4) Enzyme N6-(dihydrolipoyl)lysine <=> Enzyme N6-(lipoyl)lysine. Reaction R07618 (lpdA), as in step 6 of module M00009.

Further reactions:
* Pyruvate => Oxaloacetate. ATP + Pyruvate + HCO3- <=> ADP + Orthophosphate + Oxaloacetate (R00344, EC 6.4.1.1). Catalysed by pyruvate carboxylase subunit A: MishRS11D_08090; pyruvate carboxylase subunit B: MishRS11D_08100.

Compounds on the reference map, across all species:
Pyruvate; Acetyl-CoA; 2-Oxoglutarate; Oxaloacetate; Succinate; Thiamin diphosphate; Phosphoenolpyruvate; Succinyl-CoA; Fumarate; (S)-Malate; Citrate; Isocitrate; cis-Aconitate; 2-(alpha-Hydroxyethyl)thiamine diphosphate; Oxalosuccinate; 3-Carboxy-1-hydroxypropyl-ThPP; Enzyme N6-(lipoyl)lysine; Enzyme N6-(dihydrolipoyl)lysine; [Dihydrolipoyllysine-residue succinyltransferase] S-succinyldihydrolipoyllysine; [Dihydrolipoyllysine-residue acetyltransferase] S-acetyldihydrolipoyllysine

Modules complete in this genome:
* Citrate cycle, first carbon oxidation, oxaloacetate => 2-oxoglutarate (M00010)
* Citrate cycle, second carbon oxidation, 2-oxoglutarate => oxaloacetate (M00011)
* Citrate cycle (TCA cycle, Krebs cycle) (M00009)
* Pyruvate oxidation, pyruvate => acetyl-CoA (M00307)

Related pathways:
* Glycolysis / Gluconeogenesis; Ascorbate and aldarate metabolism; Fatty acid biosynthesis; Fatty acid degradation; Oxidative phosphorylation; Arginine biosynthesis; Alanine, aspartate and glutamate metabolism; Valine, leucine and isoleucine degradation; Tyrosine metabolism; D-Amino acid metabolism; Glyoxylate and dicarboxylate metabolism
